Fatty acid biosynthesis in Bipolaris maydis ATCC 48331

Class: Lipid metabolism. Proteins placed by automatic annotation (unreviewed entries).

Member: very-long-chain (3R)-3-hydroxyacyl-CoA dehydratase (EC 4.2.1.134). Genes: COCC4DRAFT_42929 (N4WPD4), COCC4DRAFT_139783 (N4X8P7)
  a very-long-chain (3R)-3-hydroxyacyl-CoA = a very-long-chain (2E)-enoyl-CoA + H2O [RHEA:45812]
Member: very-long-chain 3-oxoacyl-CoA reductase (EC 1.1.1.330). Genes: COCC4DRAFT_175305 (N4XAQ5)
  a very-long-chain (3R)-3-hydroxyacyl-CoA + NADP(+) = a very-long-chain 3-oxoacyl-CoA + NADPH + H(+) [RHEA:48680]
